UDP-alpha-D-glucuronate biosynthesis in Desulfotalea psychrophila LSv54

Class: Nucleotide-sugar biosynthesis. Proteins placed by automatic annotation (unreviewed entries).

Sub-pathway: UDP-alpha-D-glucuronate from UDP-alpha-D-glucose
Step 1 of 1: UDP-glucose 6-dehydrogenase (EC 1.1.1.22). Genes: DPPB70 (Q6AIB3), DP0014 (Q6ASC0)
  UDP-alpha-D-glucose + 2 NAD(+) + H2O = UDP-alpha-D-glucuronate + 2 NADH + 3 H(+) [RHEA:23596]
